LPS lipid A biosynthesis in Lentimicrobium saccharophilum

Class: Bacterial outer membrane biogenesis. Proteins placed by automatic annotation (unreviewed entries).

Member: UDP-3-O-(3-hydroxymyristoyl)glucosamine N-acyltransferase (EC 2.3.1.191). Genes: lpxD (TBC1_111256, A0A0S7BR25)
  a UDP-3-O-[(3R)-3-hydroxyacyl]-alpha-D-glucosamine + a (3R)-hydroxyacyl-[ACP] = a UDP-2-N,3-O-bis[(3R)-3-hydroxyacyl]-alpha-D-glucosamine + holo-[ACP] + H(+) [RHEA:53836]
